Cellular respiration > oxidative phosphorylation > cytochrome c reductase complex > component QCR10
Durio zibethinus, MapMan bin assignment (PLAZA 5.0)

Identifier: 2.4.3.9
Parent bin: Cellular respiration > oxidative phosphorylation > cytochrome c reductase complex

Genes assigned to this bin (1):
- Duzib128G0262
